Organism: Chlorocebus sabaeus
Source: Rat Genome Database Pathway Ontology annotations
Evidence codes: ISO sequence orthology

Genes annotated directly (136):
- EIF6 (eukaryotic translation initiation factor 6): ISO PMID:19373251
- XPO1 (exportin 1): ISO PMID:17509569
- RPL13A (ribosomal protein L13a): ISO PMID:23636399
- RPS11 (ribosomal protein S11): ISO PMID:20819938
- RPS15A (ribosomal protein S15a): ISO PMID:20819938
- MDN1 (midasin AAA ATPase 1): ISO PMID:21763358
- RPL26 (ribosomal protein L26): ISO PMID:23636399
- RPL37A (ribosomal protein L37a): ISO PMID:23636399
- RIOK2 (RIO kinase 2): ISO PMID:24424021
- PDCD11 (programmed cell death 11): ISO PMID:23439679
- MTREX (Mtr4 exosome RNA helicase): ISO PMID:24550520
- RPS20 (ribosomal protein S20): ISO PMID:20819938
- RPLP2 (ribosomal protein lateral stalk subunit P2): ISO PMID:23636399
- RPL23 (ribosomal protein L23): ISO PMID:23636399
- RPS29 (ribosomal protein S29): ISO PMID:20819938
- RIOK1 (RIO kinase 1): ISO PMID:24424021
- RPS13 (ribosomal protein S13): ISO PMID:20819938
- RPS3 (ribosomal protein S3): ISO PMID:20819938
- RPL10 (ribosomal protein L10): ISO PMID:23636399
- RBM28 (RNA binding motif protein 28): ISO PMID:23439679
- SNU13 (small nuclear ribonucleoprotein 13): ISO PMID:22065625
- DDX24 (DEAD-box helicase 24): ISO PMID:22922795
- ERI1 (exoribonuclease 1): ISO PMID:25346433
- NOL12 (nucleolar protein 12): ISO PMID:23439679
- RPS18 (ribosomal protein S18): ISO PMID:20819938
- RPL18 (ribosomal protein L18): ISO PMID:23636399
- RPLP1 (ribosomal protein lateral stalk subunit P1): ISO PMID:23636399
- NOP56 (NOP56 ribonucleoprotein): ISO PMID:22065625
- NHP2 (NHP2 ribonucleoprotein): ISO PMID:22065625
- RPS9 (ribosomal protein S9): ISO PMID:20819938
- RPL28 (ribosomal protein L28): ISO PMID:23636399
- HEATR1 (HEAT repeat containing 1): ISO PMID:24550520
- RAN (RAN, member RAS oncogene family): ISO PMID:17509569
- IMP3 (IMP U3 small nucleolar ribonucleoprotein 3): ISO PMID:24550520
- RPS10 (ribosomal protein S10): ISO PMID:20819938
- RPS24 (ribosomal protein S24): ISO PMID:20819938
- RCL1 (RNA terminal phosphate cyclase like 1): ISO PMID:24550520
- RPL11 (ribosomal protein L11): ISO PMID:23636399
- RPL13 (ribosomal protein L13): ISO PMID:23636399
- PALS2 (protein associated with LIN7 2, MAGUK p55 family member): ISO PMID:25346433
- NOP10 (NOP10 ribonucleoprotein): ISO PMID:22065625
- RPL27A (ribosomal protein L27a): ISO PMID:23636399
- EXOSC5 (exosome component 5): ISO PMID:24550520
- RPL22 (ribosomal protein L22): ISO PMID:23636399
- RPL14 (ribosomal protein L14): ISO PMID:23636399
- UTP23 (UTP23 small subunit processome component): ISO PMID:24550520
- RPS23 (ribosomal protein S23): ISO PMID:20819938
- RPL12 (ribosomal protein L12): ISO PMID:23636399
- RPL19 (ribosomal protein L19): ISO PMID:23636399
- DIS3 (DIS3 exosome endoribonuclease and 3''-5'' exoribonuclease): ISO PMID:25346433
- RIOK3 (RIO kinase 3): ISO PMID:24424021
- RPS7 (ribosomal protein S7): ISO PMID:20819938
- CSNK1E (casein kinase 1 epsilon): ISO PMID:24424021
- RPL7A (ribosomal protein L7a): ISO PMID:23636399
- RPL29 (ribosomal protein L29): ISO PMID:23636399
- RPL17 (ribosomal protein L17): ISO PMID:23636399
- RPS28 (ribosomal protein S28): ISO PMID:20819938
- RPS21 (ribosomal protein S21): ISO PMID:20819938
- RPL18A (ribosomal protein L18a): ISO PMID:23636399
- DKC1 (dyskerin pseudouridine synthase 1): ISO PMID:22065625
- RPSA (ribosomal protein SA): ISO PMID:20819938
- RPS15 (ribosomal protein S15): ISO PMID:20819938
- RRP12 (ribosomal RNA processing 12 homolog): ISO PMID:24424021
- XRN2 (5'-3' exoribonuclease 2): ISO PMID:24550520
- RPLP0 (ribosomal protein lateral stalk subunit P0): ISO PMID:23636399
- RPS8 (ribosomal protein S8): ISO PMID:20819938
- RPL30 (ribosomal protein L30): ISO PMID:23636399
- RPS3A (ribosomal protein S3A): ISO PMID:20819938
- RACK1 (receptor for activated C kinase 1): ISO PMID:19373251
- RPS6 (ribosomal protein S6): ISO PMID:20819938
- RPS5 (ribosomal protein S5): ISO PMID:20819938
- NOP58 (NOP58 ribonucleoprotein): ISO PMID:22065625
- RPL6 (ribosomal protein L6): ISO PMID:23636399
- RPL35A (ribosomal protein L35a): ISO PMID:23636399
- RPL23A (ribosomal protein L23a): ISO PMID:23636399
- RPL7 (ribosomal protein L7): ISO PMID:23636399
- PES1 (pescadillo ribosomal biogenesis factor 1): ISO PMID:25346433
- RPL4 (ribosomal protein L4): ISO PMID:23636399
- PRKCB (protein kinase C beta): ISO PMID:19373251
- RPL36 (ribosomal protein L36): ISO PMID:23636399
- RPL36A (ribosomal protein L36a): ISO PMID:23636399
- UBA52 (ubiquitin A-52 residue ribosomal protein fusion product 1): ISO PMID:23636399
- NUP214 (nucleoporin 214): ISO PMID:17509569
- RPL27 (ribosomal protein L27): ISO PMID:23636399
- EXOSC10 (exosome component 10): ISO PMID:24550520
- DHX37 (DEAH-box helicase 37): ISO PMID:22922795
- RPL32 (ribosomal protein L32): ISO PMID:23636399
- BOP1 (BOP1 ribosomal biogenesis factor): ISO PMID:23439679
- RPL15 (ribosomal protein L15): ISO PMID:23636399
- FCF1 (FCF1 rRNA-processing protein): ISO PMID:24550520
- MPHOSPH10 (M-phase phosphoprotein 10): ISO PMID:24550520
- CSNK1D (casein kinase 1 delta): ISO PMID:24424021
- IMP4 (IMP U3 small nucleolar ribonucleoprotein 4): ISO PMID:24550520
- RPL9 (ribosomal protein L9): ISO PMID:23636399
- RPL21 (ribosomal protein L21): ISO PMID:23636399
- RPS14 (ribosomal protein S14): ISO PMID:20819938
- FAU (FAU ubiquitin like and ribosomal protein S30 fusion): ISO PMID:20819938
- LTV1: ISO PMID:20137954
- FBL (fibrillarin rRNA 2'-O-methyltransferase): ISO PMID:22065625
- RPL37 (ribosomal protein L37): ISO PMID:23636399
- RPL8 (ribosomal protein L8): ISO PMID:23636399
- RPS27A (ribosomal protein S27a): ISO PMID:20819938
- BYSL (bystin like): ISO PMID:23439679
- DDX56 (DEAD-box helicase 56): ISO PMID:22922795
- NUP88 (nucleoporin 88): ISO PMID:17509569
- RPL10A (ribosomal protein L10a): ISO PMID:23636399
- NMD3 (NMD3 ribosome export adaptor): ISO PMID:17509569
- PNO1 (partner of NOB1 homolog): ISO PMID:24424021
- RPS19 (ribosomal protein S19): ISO PMID:20819938
- RPS26 (ribosomal protein S26): ISO PMID:20819938
- RPL3 (ribosomal protein L3): ISO PMID:23636399
- RPL5 (ribosomal protein L5): ISO PMID:23636399
- RPL39 (ribosomal protein L39): ISO PMID:23636399
- WDR3 (WD repeat domain 3): ISO PMID:24550520
- GAR1 (GAR1 ribonucleoprotein): ISO PMID:22065625
- RPL38 (ribosomal protein L38): ISO PMID:23636399
- RPS16 (ribosomal protein S16): ISO PMID:20819938
- DHX15 (DEAH-box helicase 15): ISO PMID:22922795
- RPS25 (ribosomal protein S25): ISO PMID:20819938
- RPL34 (ribosomal protein L34): ISO PMID:23636399
- GNL2 (G protein nucleolar 2): ISO PMID:24240281
- DDX18 (DEAD-box helicase 18): ISO PMID:22922795
- RPS17 (ribosomal protein S17): ISO PMID:20819938
- RPS2 (ribosomal protein S2): ISO PMID:20819938
- RPS27L (ribosomal protein S27 like): ISO PMID:20819938
- RPS27 (ribosomal protein S27): ISO PMID:20819938
- C1D (C1D nuclear receptor corepressor): ISO PMID:25346433
- DDX10 (DEAD-box helicase 10): ISO PMID:22922795
- NOB1 (NIN1 (RPN12) binding protein 1 homolog): ISO PMID:23439679
- RPL31 (ribosomal protein L31): ISO PMID:23636399
- RPS4X (ribosomal protein S4 X-linked): ISO PMID:20819938
- XPO5 (exportin 5): ISO PMID:25802992
- RPL24 (ribosomal protein L24): ISO PMID:23636399
- BMS1: ISO PMID:24550520
- RPS12 (ribosomal protein S12): ISO PMID:20819938
- RPL35 (ribosomal protein L35): ISO PMID:23636399

Pathway: ribosome biogenesis pathway
The pathway of ribosome biogenesis starts with the transcription of rRNA precursors, and involves the co-transciptional events of pre-rRNA processing and the assembly of pre-ribosomal particles. The maturation of pre-40S and pre-60S particles follows independent routes. Once in the cytoplasm, additional steps yield the mature, translation-competent ribosome. Alterations in the pathway result in specific phenotypes collectively known as ribosomopathies.
Identifier: PW:0001066
Parent terms: part of translation pathway
